Cyanate degradation

Organism: Aegilops umbellulata
Source: Plant Reactome R-AUM-1119586; GO: cyanate catabolic process (GO:0009440)

Inferred computationally, by protein orthology, from the curated rice pathway; names of forms and residue numbers follow that pathway's proteins.

Part of: Inorganic nutrients metabolism

Steps in order:

Step 1: Cyanate lyase
Inputs: HCO3- + cyanate + H+
Outputs: CO2 + carbamate
Takes place in: cytosol
Enzyme or catalyst: Homologues of Cyanate hydratase (LOC_Os10g33270), cyanate hydratase activity (EC 4.2.1.104)
Where:
  HCO3- = hydrogencarbonate
  Homologues of Cyanate hydratase (LOC_Os10g33270) = any of AeUmb.TA1851.r1.4UG0040730, AeUmb.TA1851.r1.1UG0014700
Next: step 2

Step 2: carbonic anhydrase
Inputs: CO2 + H2O
Outputs: HCO3-
Takes place in: cytosol
Enzyme or catalyst: carbonate dehydratase, carbonate dehydratase activity (EC 4.2.1.1)
Where:
  carbonate dehydratase = any of AeUmb.TA1851.r1.5UG0029150, AeUmb.TA1851.r1.2UG0015880, Homologues of bifunctional monodehydroascorbate reductase and carbonic anhydrasenectarin-3 precursor (LOC_OS08G36630), AeUmb.TA1851.r1.5UG0024490, AeUmb.TA1851.r1.6UG0050480, Homologues of carbonic anhydrase (LOC_OS01G45274), AeUmb.TA1851.r1.5UG0025380
  Homologues of bifunctional monodehydroascorbate reductase and carbonic anhydrasenectarin-3 precursor (LOC_OS08G36630) = any of AeUmb.TA1851.r1.7UG0038420, AeUmb.TA1851.r1.7UG0038380, AeUmb.TA1851.r1.7UG0038400, AeUmb.TA1851.r1.7UG0038370, AeUmb.TA1851.r1.7UG0038390
  Homologues of carbonic anhydrase (LOC_OS01G45274) = any of AeUmb.TA1851.r1.7UG0025140, AeUmb.TA1851.r1.7UG0025130, AeUmb.TA1851.r1.3UG0013100

Members (15): AeUmb.TA1851.r1.1UG0014700, AeUmb.TA1851.r1.2UG0015880, AeUmb.TA1851.r1.3UG0013100, AeUmb.TA1851.r1.4UG0040730, AeUmb.TA1851.r1.5UG0024490, AeUmb.TA1851.r1.5UG0025380, AeUmb.TA1851.r1.5UG0029150, AeUmb.TA1851.r1.6UG0050480, AeUmb.TA1851.r1.7UG0025130, AeUmb.TA1851.r1.7UG0025140, AeUmb.TA1851.r1.7UG0038370, AeUmb.TA1851.r1.7UG0038380, AeUmb.TA1851.r1.7UG0038390, AeUmb.TA1851.r1.7UG0038400, AeUmb.TA1851.r1.7UG0038420